487556 targets
Arabidopsis lyrata, PlantRegMap

Method: promoter motif matches that lie in conserved elements or pass the FunTFBS conservation filter

Targets with a functional binding site (FunTFBS) (612):
311313 311471 311551 311756 312113 312271 312620 312939 312970 313049 313480 314348 314547 314659 315469 317013 317076 318745 320007 320078 320079 320242 320730 322384 322443
322491 322665 323593 325169 325438 326334 326948 326991 327414 327889 328475 328915 329010 329490 332111 332525 332862 333180 333465 333664 335709 336411 339044 339148 339588
339589 340150 340386 341204 342720 342721 342884 343089 343146 343509 345735 346618 349604 350922 351269 352151 352825 353131 353720 355525 356389 357447 358511 358729 359469
359470 470079 470081 470083 470088 470229 470271 470286 470503 470724 470808 470845 470848 470906 470916 471138 471310 471329 471353 471564 471799 471841 472093 472236 472398
472410 472432 472690 472693 472860 472892 472917 473131 473331 473492 473504 473508 473645 473744 473830 474095 474384 474417 474447 474510 474563 474651 474658 474687 474774
475057 475099 475246 475352 475515 475654 475777 475783 475864 476021 476039 476532 476614 476801 476817 476881 477251 477298 477335 477352 477353 477569 477581 477678 477932
478033 478067 478188 478401 478443 478466 479163 479167 479168 479224 479368 479491 479611 479647 479804 479809 479953 480003 480018 480227 480760 480768 481209 481378 481432
481718 481719 481782 481897 482044 482047 482124 482283 482355 482470 482498 482563 482844 482876 482921 482946 483415 483580 483746 483761 483824 484005 484144 484191 484328
484377 484403 484528 484745 484760 484897 484900 485300 485301 485378 485386 485602 485607 485794 485869 485985 486048 486090 486098 486205 486206 486318 486510 486516 486522
486615 486617 486650 486794 486797 486999 487058 487306 487366 487374 487414 487437 487455 487551 487679 487771 487906 487907 487991 488330 488367 488450 488472 488687 488740
488753 488760 488877 488886 489009 489277 489362 489440 489466 489653 490032 490115 490276 490278 490412 490420 490476 490561 490680 490831 490872 490979 491005 491067 491070
491262 491628 491693 491780 491792 491819 491905 491957 492043 492045 492106 492228 492254 492258 493100 493170 493257 493410 493541 493618 493620 493697 494332 494333 494541
494659 495081 495082 495185 495472 495700 495843 495966 496095 496342 496412 496480 496602 496648 496711 496742 496832 496834 496842 496845 496882 496959 497166 887774 887783
887947 887948 888668 889656 890140 890214 890303 890460 890688 891370 892260 893389 893998 894136 894335 894454 894833 895265 895553 896317 897167 897634 897900 898699 900162
900434 900505 900835 901018 901770 901794 901971 902531 902651 902806 903003 904083 904392 905056 905161 905653 905958 906621 906790 906792 907461 907771 908029 908145 908220
909750 910096 910368 911029 911053 911684 911943 912607 912807 913071 913470 913866 914471 914878 915117 915381 915870 915876 915959 916233 916806 917424 917651 917793 917892
917939 918021 919050 919111 919120 919374 919404 919409 919413 919625 919647 920022 920040 920104 920142 920143 920383 920387 921003 921070 921153 921187 921634 921635 921676
921752 921760 922244 922256 922345 922541 922559 922723 923591 924071 924111 924514 924533 924918 924929 925257 925746 925827 926612 926719 926900 926901 926969 926998 927007
927052 927086 927204 927476 927517 927522 927659 927721 927816 927841 927851 927852 927934 928663 928694 928695 928719 928861 928964 929511 929617 929618 929977 930741 930898
930917 931085 931131 931626 931769 932182 932246 932325 932592 932683 933049 933558 933625 933658 933693 933777 933782 934168 934302 934718 935540 936255 936256 936587 936698
936746 936837 936864 936995 937391 937642 937677 938089 938102 938177 938234 938241 938542 938606 938731 939031 939352 939353 939455 939472 939499 939814 939971 940009 940070
940604 940606 940793 940920 941029 941065 941187 941232 941313 941384 941393 941399 941401 941405 941442 941731 941921 942023 942130 942362 942506 942697 943031 943448 943587
943758 943769 943995 944141 944158 944499 944516 945082 945162 945375 945424 945550 945551 945676 945678 945721 946315 946347 946348 946470 946545 946845 946863 947481 947562
947722 947792 947918 948148 948218 948509 948810 948811 949118 949189 949197 949441 949490 949560 949566 949660 949887 949937 950092 950270 950332 950526 950681 950832 950837
950891 950940 950950 951075 951209 951231 951297 951336 951466 951491 951500 952002

Targets with a motif in a conserved element (1302):
311286 311407 311956 311964 312408 312429 312568 312582 312664 313028 313056 313324 313379 313543 313748 313859 314063 314093 314752 314800 315015 315023 315035 315042 315143
315221 315295 315436 315473 316118 316144 316241 316317 316721 316788 316796 316871 316907 316927 316941 316979 317456 317662 317700 317726 317764 317768 317774 317804 317848
317971 317994 318738 318850 318984 319217 319438 319460 319461 319534 319606 319751 320017 320067 320107 320281 320539 320706 320982 321280 321547 321591 322057 322085 322202
322277 322448 322480 322596 323007 323036 323150 323502 323833 323930 324018 324031 324042 324444 324619 324620 324763 324883 324943 325028 325029 325054 325400 325580 325778
325786 325857 326110 326186 326742 326902 327335 327611 327720 327819 328224 328571 328588 328832 328874 328905 329112 329352 329479 329509 329621 329817 330015 330043 330049
330455 330484 330667 331045 331395 331733 331859 331952 332329 332390 332561 332565 332756 332761 333080 333169 333224 334507 334563 334804 334826 334946 335514 335524 336321
336548 336703 337751 338529 338750 339396 339423 339769 339887 340760 340916 341449 342182 343086 344029 345092 345494 346362 346389 346572 346658 347189 347509 347555 350428
350449 350602 350872 351538 352054 352144 352166 352174 352198 353398 353421 353623 354097 354188 354244 355185 355235 355442 355629 355779 355983 356158 356659 357414 357521
357563 358267 358300 358710 358942 358984 359442 470066 470161 470171 470181 470233 470234 470321 470332 470335 470369 470386 470595 470656 470669 470695 470715 470751 470815
470889 470941 470999 471136 471142 471202 471351 471352 471385 471391 471402 471432 471447 471456 471457 471480 471522 471557 471662 471668 471712 471748 471767 471797 471905
471939 471958 472070 472106 472171 472216 472263 472387 472481 472522 473019 473107 473207 473232 473339 473366 473473 473514 473615 473635 473651 473703 473749 473886 473931
473945 473992 473993 474002 474015 474111 474167 474178 474271 474340 474375 474388 474397 474567 474689 474690 474944 474974 475070 475074 475075 475092 475102 475111 475153
475652 475678 475688 475938 475966 476192 476213 476233 476243 476279 476299 476300 476333 476383 476449 476515 476521 476544 476564 476570 476571 476589 476678 476765 476776
476807 476888 476912 476923 477028 477185 477193 477288 477291 477320 477366 477426 477443 477510 477563 477683 477694 477717 477718 477752 477754 477755 477808 477894 478009
478024 478058 478183 478184 478211 478246 478259 478262 478282 478286 478288 478294 478296 478379 478455 478464 478521 478579 478590 478591 478603 478702 478716 478721 478773
478824 478826 478917 478958 478960 479138 479156 479249 479255 479261 479309 479336 479344 479345 479356 479436 479452 479490 479492 479518 479655 479722 479874 479878 479911
479942 479983 480028 480033 480072 480093 480108 480213 480240 480395 480417 480549 480553 480606 480608 480665 480677 480864 480991 481036 481037 481045 481108 481178 481219
481305 481613 481647 481739 481760 481792 481807 481811 481885 482017 482026 482042 482088 482095 482182 482215 482304 482315 482339 482401 482403 482441 482460 482461 482542
482602 482603 482666 482670 482689 482716 482724 482821 482919 482928 482933 483031 483038 483048 483125 483133 483192 483244 483311 483312 483318 483439 483444 483517 483518
483602 483603 483604 483627 483683 483690 483735 483772 483786 483853 483935 484074 484087 484122 484153 484243 484333 484370 484425 484429 484430 484562 484581 484968 485145
485214 485313 485327 485364 485366 485388 485395 485410 485438 485440 485548 485557 485632 485641 485754 485760 485780 485874 485877 486034 486058 486116 486150 486203 486261
486315 486323 486407 486409 486469 486559 486577 486578 486580 486581 486740 486762 486783 486928 486992 487051 487117 487226 487244 487264 487276 487349 487367 487368 487443
487466 487469 487519 487536 487629 487695 487696 487705 487746 487793 487865 487959 487960 487999 488030 488090 488158 488199 488212 488236 488300 488358 488437 488480 488483
488495 488788 488820 488851 488878 488888 488891 488893 488897 488925 488984 489019 489021 489085 489087 489137 489205 489264 489361 489375 489417 489420 489606 489648 489685
489752 489753 489810 489841 489952 489963 490284 490285 490336 490389 490436 490474 490593 490601 490606 490619 490636 490654 490667 490712 490755 490757 490770 490803 490856
490932 491027 491028 491075 491080 491173 491240 491252 491303 491329 491421 491586 491623 491683 491771 491772 491776 491846 491868 491902 491981 492004 492111 492129 492137
492151 492175 492196 492216 492243 492272 492273 492304 492459 492469 492471 492486 492557 492614 492625 492753 492783 492810 492911 492980 492999 493171 493174 493268 493295
493302 493336 493377 493473 493483 493513 493573 493672 493799 493920 493934 493981 494100 494183 494187 494201 494260 494484 494684 494744 494802 494860 494938 494942 494958
495042 495092 495113 495116 495170 495179 495365 495420 495607 495621 495626 495645 495766 495816 495917 495923 495932 495958 495973 496097 496246 496249 496269 496271 496379
496414 496512 496513 496519 496525 496533 496535 496551 496747 496782 496783 496788 496802 496862 496871 496915 497006 497009 497154 497264 497363 497374 887464 887517 887802
888428 888595 888739 888858 889083 889153 889547 889727 889984 890188 890555 890595 890638 890682 890769 890808 891234 891509 891588 892013 892214 892269 892406 892520 892707
892739 892856 893003 893637 893654 893752 893810 894836 894853 894928 895286 895488 895963 896093 896342 896343 896469 896735 897155 897247 897624 897698 897711 897836 897870
897986 898078 898320 898751 898761 898848 899069 899207 899400 899725 899731 899871 899894 900248 900312 900354 901060 901326 901652 901667 901754 901830 901916 902143 902223
902224 902240 902294 902358 902409 902501 902514 902529 902826 903545 903586 903809 904129 904239 904884 905698 905825 905913 906209 906210 906541 906954 907480 907912 908402
908458 908599 908768 909169 909633 909736 910029 910280 910333 910338 910785 910892 911414 911467 911478 911567 911640 912222 912582 912705 912755 912825 913045 913285 913356
913391 913410 913777 914000 914030 915223 915224 915270 915392 915977 916062 916833 917411 917563 917959 918499 918538 918550 918726 918858 918919 919017 919135 919164 919226
919333 919368 919568 919570 919825 919890 920141 920164 920561 920584 920705 920744 920844 920847 920939 921129 921163 921219 921297 921531 921628 921700 921734 921778 921800
921841 921869 921873 922229 922232 922245 922355 922573 922589 922594 922711 922911 922934 922937 922941 922978 922996 923056 923075 923204 923241 923242 923497 923636 923657
923739 923831 923832 923925 924043 924117 924164 924525 924677 925035 925053 925203 925432 925515 925518 925558 925638 925912 926110 926115 926296 926315 926497 926503 926504
926558 926567 926692 926763 926783 926914 926945 926972 927059 927083 927139 927333 927337 927413 927491 927565 927596 927597 927817 927902 927993 928006 928119 928123 928208
928343 928372 928411 928461 928475 928476 928513 928710 928711 928792 928793 928823 928923 928962 929052 929203 929222 929273 929307 929350 929358 929394 929397 929419 929584
929585 929616 929662 929690 929724 929841 929919 930058 930123 930196 930200 930298 930439 930537 930580 930629 930634 930710 930770 930907 931036 931049 931158 931277 931324
931326 931330 931346 931405 931417 931493 931532 931710 931733 931890 931988 931996 931998 932004 932019 932055 932059 932171 932181 932470 932499 932662 932821 932962 932978
933024 933491 933646 933688 933819 933875 933942 933974 933983 933986 933989 934247 934274 934276 934293 934330 934366 934382 934434 934441 934451 934564 934641 934717 934727
934753 934754 934823 934970 934984 934985 934986 935057 935085 935089 935107 935233 935260 935265 935473 935522 935657 935775 935783 935944 936663 936858 936893 937278 937567
937580 937613 937638 937985 938068 938069 938194 938223 938278 938279 938312 938326 938330 938418 938591 938800 938877 939120 939208 939304 939324 939348 939386 939446 939482
939699 939730 939859 939886 939904 939998 940289 940290 940314 940494 940535 940561 940670 940683 940791 940873 940949 941037 941038 941166 941202 941243 941257 941278 941293
941351 941545 941659 941712 941736 941854 941995 942024 942118 942140 942188 942257 942357 942358 942361 942548 942549 942850 942853 942896 942971 942976 942977 942978 943062
943181 943539 943542 943606 943629 943671 943680 943703 943760 943792 943798 943822 943904 944034 944131 944170 944190 944199 944202 944253 944342 944404 944415 944563 944597
944624 944709 944731 944813 944876 945018 945048 945184 945188 945245 945361 945389 945396 945436 945524 945578 946012 946158 946494 946502 946602 946608 946663 946686 946724
946858 946890 946935 946959 947213 947275 947402 947487 947658 947665 947726 947828 947862 948401 948708 948829 948851 949022 949044 949105 949390 949403 949712 949847 949879
949926 949952 950339 950348 950383 950504 950662 950731 950897 950983 951204 951254 951257 951309 951310 951350 951366 951414 951452 951497 951498 951584 951606 951862 951905
951910 952424
